A KEGG organism pathway
Organism: Skermanella mucosa (Prokaryotes > Bacteria > Alphaproteobacteria > Skermanella)
Projected from a reference pathway through KEGG orthologs, so not all of it need apply to this organism.

[Reaction sequence 1]
1) Acetyl-[acyl-carrier protein] + Malonyl-[acyl-carrier protein] => Acetoacetyl-[acp]. Acetyl-[acyl-carrier protein] + Malonyl-[acyl-carrier protein] <=> Acetoacetyl-[acp] + CO2 + Acyl-carrier protein (R04355, EC 2.3.1.179). Catalysed by 3-oxoacyl-[acyl-carrier-protein] synthase II: fabF (JL100_007525), JL100_034090, JL100_034120.
2) Acetoacetyl-[acp] <=> (3R)-3-Hydroxybutanoyl-[acyl-carrier protein]. (3R)-3-Hydroxybutanoyl-[acyl-carrier protein] + NADP+ <=> Acetoacetyl-[acp] + NADPH + H+ (R04533, EC 1.1.1.100). Catalysed by 3-oxoacyl-[acyl-carrier protein] reductase: fabG (JL100_007515), JL100_009085, JL100_010205, JL100_022545, JL100_026190, JL100_027095, JL100_034105, JL100_034640.
3) (3R)-3-Hydroxybutanoyl-[acyl-carrier protein] <=> But-2-enoyl-[acyl-carrier protein]. (3R)-3-Hydroxybutanoyl-[acyl-carrier protein] <=> But-2-enoyl-[acyl-carrier protein] + H2O (R04428, EC 4.2.1.59). Catalysed by 3-hydroxyacyl-[acyl-carrier-protein] dehydratase: fabZ (JL100_014470), JL100_034110.
4) But-2-enoyl-[acyl-carrier protein] <=> Butyryl-[acp]. Butyryl-[acp] + NAD+ <=> But-2-enoyl-[acyl-carrier protein] + NADH + H+ (R04429, EC 1.3.1.9). Catalysed by enoyl-[acyl-carrier protein] reductase I: fabI (JL100_009415), fabI (JL100_017485), fabI (JL100_022195), JL100_034100; enoyl-[acyl-carrier protein] reductase II: JL100_021870. Alternatively: Butyryl-[acp] + NADP+ <=> But-2-enoyl-[acyl-carrier protein] + NADPH + H+ (R04430, EC 1.3.1.10). Catalysed by enoyl-[acyl-carrier protein] reductase I: fabI, JL100_034100.
5) Butyryl-[acp] + Malonyl-[acyl-carrier protein] => 3-Oxohexanoyl-[acp]. Butyryl-[acp] + Malonyl-[acyl-carrier protein] <=> 3-Oxohexanoyl-[acp] + CO2 + Acyl-carrier protein (R04952, EC 2.3.1.179). Catalysed by 3-oxoacyl-[acyl-carrier-protein] synthase II: fabF, JL100_034090, JL100_034120.
6) 3-Oxohexanoyl-[acp] <=> (3R)-3-Hydroxyhexanoyl-[acyl-carrier protein]. (3R)-3-Hydroxyhexanoyl-[acyl-carrier protein] + NADP+ <=> 3-Oxohexanoyl-[acp] + NADPH + H+ (R04953, EC 1.1.1.100). Catalysed by 3-oxoacyl-[acyl-carrier protein] reductase: fabG, JL100_009085, JL100_010205, JL100_022545, JL100_026190, JL100_027095, JL100_034105, JL100_034640.
7) (3R)-3-Hydroxyhexanoyl-[acyl-carrier protein] <=> trans-Hex-2-enoyl-[acp]. (3R)-3-Hydroxyhexanoyl-[acyl-carrier protein] <=> trans-Hex-2-enoyl-[acp] + H2O (R04954, EC 4.2.1.59). Catalysed by 3-hydroxyacyl-[acyl-carrier-protein] dehydratase: fabZ, JL100_034110.
8) trans-Hex-2-enoyl-[acp] <=> Hexanoyl-[acp]. Hexanoyl-[acp] + NAD+ <=> trans-Hex-2-enoyl-[acp] + NADH + H+ (R04955, EC 1.3.1.9). Catalysed by enoyl-[acyl-carrier protein] reductase I: fabI, JL100_034100; enoyl-[acyl-carrier protein] reductase II: JL100_021870. Alternatively: Hexanoyl-[acp] + NADP+ <=> trans-Hex-2-enoyl-[acp] + NADPH + H+ (R04956, EC 1.3.1.10). Catalysed by enoyl-[acyl-carrier protein] reductase I: fabI, JL100_034100.
9) Hexanoyl-[acp] + Malonyl-[acyl-carrier protein] => 3-Oxooctanoyl-[acp]. Hexanoyl-[acp] + Malonyl-[acyl-carrier protein] <=> 3-Oxooctanoyl-[acp] + CO2 + Acyl-carrier protein (R04957, EC 2.3.1.179). Catalysed by 3-oxoacyl-[acyl-carrier-protein] synthase II: fabF, JL100_034090, JL100_034120.
10) 3-Oxooctanoyl-[acp] <=> (3R)-3-Hydroxyoctanoyl-[acyl-carrier protein]. (3R)-3-Hydroxyoctanoyl-[acyl-carrier protein] + NADP+ <=> 3-Oxooctanoyl-[acp] + NADPH + H+ (R04536, EC 1.1.1.100). Catalysed by 3-oxoacyl-[acyl-carrier protein] reductase: fabG, JL100_009085, JL100_010205, JL100_022545, JL100_026190, JL100_027095, JL100_034105, JL100_034640.
11) (3R)-3-Hydroxyoctanoyl-[acyl-carrier protein] <=> trans-Oct-2-enoyl-[acp]. (3R)-3-Hydroxyoctanoyl-[acyl-carrier protein] <=> trans-Oct-2-enoyl-[acp] + H2O (R04537, EC 4.2.1.59). Catalysed by 3-hydroxyacyl-[acyl-carrier-protein] dehydratase: fabZ, JL100_034110.
12) trans-Oct-2-enoyl-[acp] <=> Octanoyl-[acp]. Octanoyl-[acp] + NAD+ <=> trans-Oct-2-enoyl-[acp] + NADH + H+ (R04958, EC 1.3.1.9). Catalysed by enoyl-[acyl-carrier protein] reductase I: fabI, JL100_034100; enoyl-[acyl-carrier protein] reductase II: JL100_021870. Alternatively: Octanoyl-[acp] + NADP+ <=> trans-Oct-2-enoyl-[acp] + NADPH + H+ (R04959, EC 1.3.1.10). Catalysed by enoyl-[acyl-carrier protein] reductase I: fabI, JL100_034100.
13) Octanoyl-[acp] + Malonyl-[acyl-carrier protein] => 3-Oxodecanoyl-[acp]. Octanoyl-[acp] + Malonyl-[acyl-carrier protein] <=> 3-Oxodecanoyl-[acp] + CO2 + Acyl-carrier protein (R04960, EC 2.3.1.179). Catalysed by 3-oxoacyl-[acyl-carrier-protein] synthase II: fabF, JL100_034090, JL100_034120.
14) 3-Oxodecanoyl-[acp] <=> (3R)-3-Hydroxydecanoyl-[acyl-carrier protein]. (3R)-3-Hydroxydecanoyl-[acyl-carrier protein] + NADP+ <=> 3-Oxodecanoyl-[acp] + NADPH (R04534, EC 1.1.1.100). Catalysed by 3-oxoacyl-[acyl-carrier protein] reductase: fabG, JL100_009085, JL100_010205, JL100_022545, JL100_026190, JL100_027095, JL100_034105, JL100_034640.
15) (3R)-3-Hydroxydecanoyl-[acyl-carrier protein] <=> trans-Dec-2-enoyl-[acp]. (3R)-3-Hydroxydecanoyl-[acyl-carrier protein] <=> trans-Dec-2-enoyl-[acp] + H2O (R04535, EC 4.2.1.59). Catalysed by 3-hydroxyacyl-[acyl-carrier-protein] dehydratase: fabZ, JL100_034110.
16) trans-Dec-2-enoyl-[acp] <=> Decanoyl-[acp]. Decanoyl-[acp] + NAD+ <=> trans-Dec-2-enoyl-[acp] + NADH + H+ (R04961, EC 1.3.1.9). Catalysed by enoyl-[acyl-carrier protein] reductase I: fabI, JL100_034100; enoyl-[acyl-carrier protein] reductase II: JL100_021870. Alternatively: Decanoyl-[acp] + NADP+ <=> trans-Dec-2-enoyl-[acp] + NADPH + H+ (R04962, EC 1.3.1.10). Catalysed by enoyl-[acyl-carrier protein] reductase I: fabI, JL100_034100.
17) Decanoyl-[acp] + Malonyl-[acyl-carrier protein] => 3-Oxododecanoyl-[acp]. Decanoyl-[acp] + Malonyl-[acyl-carrier protein] <=> 3-Oxododecanoyl-[acp] + CO2 + Acyl-carrier protein (R04963, EC 2.3.1.179). Catalysed by 3-oxoacyl-[acyl-carrier-protein] synthase II: fabF, JL100_034090, JL100_034120.
18) 3-Oxododecanoyl-[acp] <=> (3R)-3-Hydroxydodecanoyl-[acyl-carrier protein]. (3R)-3-Hydroxydodecanoyl-[acyl-carrier protein] + NADP+ <=> 3-Oxododecanoyl-[acp] + NADPH + H+ (R04964, EC 1.1.1.100). Catalysed by 3-oxoacyl-[acyl-carrier protein] reductase: fabG, JL100_009085, JL100_010205, JL100_022545, JL100_026190, JL100_027095, JL100_034105, JL100_034640.
19) (3R)-3-Hydroxydodecanoyl-[acyl-carrier protein] <=> trans-Dodec-2-enoyl-[acp]. (3R)-3-Hydroxydodecanoyl-[acyl-carrier protein] <=> trans-Dodec-2-enoyl-[acp] + H2O (R04965, EC 4.2.1.59). Catalysed by 3-hydroxyacyl-[acyl-carrier-protein] dehydratase: fabZ, JL100_034110.
20) trans-Dodec-2-enoyl-[acp] <=> Dodecanoyl-[acyl-carrier protein]. Dodecanoyl-[acyl-carrier protein] + NAD+ <=> trans-Dodec-2-enoyl-[acp] + NADH + H+ (R04724, EC 1.3.1.9). Catalysed by enoyl-[acyl-carrier protein] reductase I: fabI, JL100_034100; enoyl-[acyl-carrier protein] reductase II: JL100_021870. Alternatively: Dodecanoyl-[acyl-carrier protein] + NADP+ <=> trans-Dodec-2-enoyl-[acp] + NADPH + H+ (R04725, EC 1.3.1.10). Catalysed by enoyl-[acyl-carrier protein] reductase I: fabI, JL100_034100.
21) Dodecanoyl-[acyl-carrier protein] + Malonyl-[acyl-carrier protein] => 3-Oxotetradecanoyl-[acp]. Dodecanoyl-[acyl-carrier protein] + Malonyl-[acyl-carrier protein] <=> 3-Oxotetradecanoyl-[acp] + CO2 + Acyl-carrier protein (R04726, EC 2.3.1.179). Catalysed by 3-oxoacyl-[acyl-carrier-protein] synthase II: fabF, JL100_034090, JL100_034120.
22) 3-Oxotetradecanoyl-[acp] <=> (3R)-3-Hydroxytetradecanoyl-[acyl-carrier protein]. (3R)-3-Hydroxytetradecanoyl-[acyl-carrier protein] + NADP+ <=> 3-Oxotetradecanoyl-[acp] + NADPH + H+ (R04566, EC 1.1.1.100). Catalysed by 3-oxoacyl-[acyl-carrier protein] reductase: fabG, JL100_009085, JL100_010205, JL100_022545, JL100_026190, JL100_027095, JL100_034105, JL100_034640.
23) (3R)-3-Hydroxytetradecanoyl-[acyl-carrier protein] <=> trans-Tetradec-2-enoyl-[acp]. (3R)-3-Hydroxytetradecanoyl-[acyl-carrier protein] <=> trans-Tetradec-2-enoyl-[acp] + H2O (R04568, EC 4.2.1.59). Catalysed by 3-hydroxyacyl-[acyl-carrier-protein] dehydratase: fabZ, JL100_034110.
24) trans-Tetradec-2-enoyl-[acp] <=> Tetradecanoyl-[acp]. Tetradecanoyl-[acp] + NAD+ <=> trans-Tetradec-2-enoyl-[acp] + NADH + H+ (R04966, EC 1.3.1.9). Catalysed by enoyl-[acyl-carrier protein] reductase I: fabI, JL100_034100; enoyl-[acyl-carrier protein] reductase II: JL100_021870. Alternatively: Tetradecanoyl-[acp] + NADP+ <=> trans-Tetradec-2-enoyl-[acp] + NADPH + H+ (R04967, EC 1.3.1.10). Catalysed by enoyl-[acyl-carrier protein] reductase I: fabI, JL100_034100.
25) Tetradecanoyl-[acp] + Malonyl-[acyl-carrier protein] => 3-Oxohexadecanoyl-[acp]. Tetradecanoyl-[acp] + Malonyl-[acyl-carrier protein] <=> 3-Oxohexadecanoyl-[acp] + CO2 + Acyl-carrier protein (R04968, EC 2.3.1.179). Catalysed by 3-oxoacyl-[acyl-carrier-protein] synthase II: fabF, JL100_034090, JL100_034120.
26) 3-Oxohexadecanoyl-[acp] <=> (3R)-3-Hydroxypalmitoyl-[acyl-carrier protein]. (3R)-3-Hydroxypalmitoyl-[acyl-carrier protein] + NADP+ <=> 3-Oxohexadecanoyl-[acp] + NADPH + H+ (R04543, EC 1.1.1.100). Catalysed by 3-oxoacyl-[acyl-carrier protein] reductase: fabG, JL100_009085, JL100_010205, JL100_022545, JL100_026190, JL100_027095, JL100_034105, JL100_034640.
27) (3R)-3-Hydroxypalmitoyl-[acyl-carrier protein] <=> trans-Hexadec-2-enoyl-[acp]. (3R)-3-Hydroxypalmitoyl-[acyl-carrier protein] <=> trans-Hexadec-2-enoyl-[acp] + H2O (R04544, EC 4.2.1.59). Catalysed by 3-hydroxyacyl-[acyl-carrier-protein] dehydratase: fabZ, JL100_034110.
28) trans-Hexadec-2-enoyl-[acp] <=> Hexadecanoyl-[acp]. Hexadecanoyl-[acp] + NAD+ <=> trans-Hexadec-2-enoyl-[acp] + NADH + H+ (R04969, EC 1.3.1.9). Catalysed by enoyl-[acyl-carrier protein] reductase I: fabI, JL100_034100; enoyl-[acyl-carrier protein] reductase II: JL100_021870. Alternatively: Hexadecanoyl-[acp] + NADP+ <=> trans-Hexadec-2-enoyl-[acp] + NADPH + H+ (R04970, EC 1.3.1.10). Catalysed by enoyl-[acyl-carrier protein] reductase I: fabI, JL100_034100.

[Reaction sequence 2 (genes listed for only part of it)]
1) Acetyl-CoA <=> Malonyl-CoA. ATP + Acetyl-CoA + HCO3- <=> ADP + Orthophosphate + Malonyl-CoA (R00742, EC 6.4.1.2). Catalysed by acetyl-CoA carboxylase, biotin carboxylase subunit: accC (JL100_006795); acetyl-CoA carboxylase carboxyl transferase subunit alpha: JL100_003380; acetyl-CoA carboxylase carboxyl transferase subunit beta: accD (JL100_004920); acetyl-CoA carboxylase biotin carboxyl carrier protein: accB (JL100_006800).
2) Malonyl-CoA => Malonyl-[acyl-carrier protein]. Malonyl-CoA + Acyl-carrier protein <=> CoA + Malonyl-[acyl-carrier protein] (R01626, EC 2.3.1.39). Catalysed by [acyl-carrier-protein] S-malonyltransferase: fabD (JL100_007510).
3) From the substrate of step 1: Acetyl-CoA => Acetyl-[acyl-carrier protein]. Reaction R01624. No gene is listed for this step.
4) Acetyl-[acyl-carrier protein] + Malonyl-[acyl-carrier protein] => Acetoacetyl-[acp]. Reaction R04355 (fabF, JL100_034090, JL100_034120), as in step 1 of reaction sequence 1.
* Alternative to steps 3-4: Acetyl-CoA + Malonyl-[acyl-carrier protein] => Acetoacetyl-[acp]. Acetyl-CoA + Malonyl-[acyl-carrier protein] <=> Acetoacetyl-[acp] + CoA + CO2 (R10707, EC 2.3.1.180). Catalysed by 3-oxoacyl-[acyl-carrier-protein] synthase III: JL100_024045.

[Further reactions]
* Hexadecanoic acid => Palmitoyl-CoA. ATP + Hexadecanoic acid + CoA <=> AMP + Palmitoyl-CoA + Diphosphate (R01280, EC 6.2.1.3). Catalysed by long-chain-fatty-acid---CoA ligase: JL100_002885, JL100_003525, JL100_005625.
* Acyl-[acyl-carrier protein] + Malonyl-[acyl-carrier protein] => 3-Oxoacyl-[acyl-carrier protein]. Acyl-[acyl-carrier protein] + Malonyl-[acyl-carrier protein] <=> 3-Oxoacyl-[acyl-carrier protein] + CO2 + Acyl-carrier protein (R02768, EC 2.3.1.179). Catalysed by 3-oxoacyl-[acyl-carrier-protein] synthase II: fabF, JL100_034090, JL100_034120.
* 3-Oxoacyl-[acyl-carrier protein] <=> (3R)-3-Hydroxyacyl-[acyl-carrier protein]. (3R)-3-Hydroxyacyl-[acyl-carrier protein] + NADP+ <=> 3-Oxoacyl-[acyl-carrier protein] + NADPH + H+ (R02767, EC 1.1.1.100). Catalysed by 3-oxoacyl-[acyl-carrier protein] reductase: fabG, JL100_009085, JL100_010205, JL100_022545, JL100_026190, JL100_027095, JL100_034105, JL100_034640.
* (3R)-3-Hydroxyacyl-[acyl-carrier protein] <=> trans-2,3-Dehydroacyl-[acyl-carrier protein]. (3R)-3-Hydroxyacyl-[acyl-carrier protein] <=> trans-2,3-Dehydroacyl-[acyl-carrier protein] + H2O (R10208, EC 4.2.1.59). Catalysed by 3-hydroxyacyl-[acyl-carrier-protein] dehydratase: fabZ, JL100_034110.
* trans-2,3-Dehydroacyl-[acyl-carrier protein] <=> Acyl-[acyl-carrier protein]. Acyl-[acyl-carrier protein] + NAD+ <=> trans-2,3-Dehydroacyl-[acyl-carrier protein] + NADH + H+ (R01403, EC 1.3.1.9). Catalysed by enoyl-[acyl-carrier protein] reductase I: fabI, JL100_034100; enoyl-[acyl-carrier protein] reductase II: JL100_021870.
* trans-2,3-Dehydroacyl-[acyl-carrier protein] <=> Acyl-[acyl-carrier protein]. Acyl-[acyl-carrier protein] + NADP+ <=> trans-2,3-Dehydroacyl-[acyl-carrier protein] + NADPH + H+ (R01404, EC 1.3.1.10). Catalysed by enoyl-[acyl-carrier protein] reductase I: fabI, JL100_034100.
* Hexadecanoyl-[acp] + Malonyl-[acyl-carrier protein] => 3-Oxostearoyl-[acp]. Hexadecanoyl-[acp] + Malonyl-[acyl-carrier protein] <=> 3-Oxostearoyl-[acp] + Acyl-carrier protein + CO2 (R07762, EC 2.3.1.179). Catalysed by 3-oxoacyl-[acyl-carrier-protein] synthase II: fabF, JL100_034090, JL100_034120.
* 3-Oxostearoyl-[acp] <=> (3R)-3-Hydroxyoctadecanoyl-[acyl-carrier protein]. 3-Oxostearoyl-[acp] + NADPH + H+ <=> (3R)-3-Hydroxyoctadecanoyl-[acyl-carrier protein] + NADP+ (R07763, EC 1.1.1.100). Catalysed by 3-oxoacyl-[acyl-carrier protein] reductase: fabG, JL100_009085, JL100_010205, JL100_022545, JL100_026190, JL100_027095, JL100_034105, JL100_034640.
* (3R)-3-Hydroxyoctadecanoyl-[acyl-carrier protein] <=> (2E)-Octadecenoyl-[acp]. (3R)-3-Hydroxyoctadecanoyl-[acyl-carrier protein] <=> (2E)-Octadecenoyl-[acp] + H2O (R07764, EC 2.3.1.-, 4.2.1.-). Catalysed by 3-hydroxyacyl-[acyl-carrier-protein] dehydratase: fabZ, JL100_034110.
* (2E)-Octadecenoyl-[acp] <=> Octadecanoyl-[acyl-carrier protein]. (2E)-Octadecenoyl-[acp] + NADH + H+ <=> Octadecanoyl-[acyl-carrier protein] + NAD+ (R07765, EC 1.3.1.9). Catalysed by enoyl-[acyl-carrier protein] reductase I: fabI, JL100_034100; enoyl-[acyl-carrier protein] reductase II: JL100_021870.
* Long-chain fatty acid => Long-chain acyl-CoA. ATP + Long-chain fatty acid + CoA <=> AMP + Diphosphate + Long-chain acyl-CoA (R00390, EC 6.2.1.3). Catalysed by long-chain-fatty-acid---CoA ligase: JL100_002885, JL100_003525, JL100_005625.

[Other genes on the map]
* JL100_007520: acyl carrier protein [K02078]

The pathway described above: Fatty acid biosynthesis - Skermanella mucosa
KEGG pathway smuc00061
Class: Metabolism > Lipid metabolism

[Modules complete in this genome]
* beta-Oxidation, acyl-CoA synthesis (M00086)
* Fatty acid biosynthesis, initiation (M00082)
* Fatty acid biosynthesis, elongation (M00083)
